Organism: Marchantia polymorpha
Source: MapMan bin assignment (PLAZA 5.0)

Genes assigned to this bin (1):
- Mapoly0066s0109

MapMan bin: Protein biosynthesis > aminoacyl-tRNA synthetase activities > arginine-tRNA ligase
Identifier: 17.2.2
Parent bin: Protein biosynthesis > aminoacyl-tRNA synthetase activities
